Pathway: Alanine, aspartate and glutamate metabolism - Xanthomonas theicola
KEGG pathway xth00250
Organism: Xanthomonas theicola (Prokaryotes > Bacteria > other Gammaproteobacteria > Xanthomonas)
The steps and any description are KEGG's general ones. This genome's genes are matched to them by orthology.
Only part of this genome's gene assignments is listed here.
Class: Metabolism > Amino acid metabolism

GABA (gamma-Aminobutyrate) shunt (module M00027, partly present)
Step 1: L-Glutamate => 4-Aminobutanoate. Reaction R00261.
Step 2: 4-Aminobutanoate <=> Succinate semialdehyde. 4-Aminobutanoate + 2-Oxoglutarate <=> Succinate semialdehyde + L-Glutamate (R01648, EC 2.6.1.19). Catalysed by 4-aminobutyrate aminotransferase / (S)-3-amino-2-methylpropionate transaminase / 5-aminovalerate transaminase: G4Q83_05045.
Step 3: Succinate semialdehyde => Succinate. Succinate semialdehyde + NAD+ + H2O <=> Succinate + NADH + H+ (R00713, EC 1.2.1.16). Catalysed by succinate-semialdehyde dehydrogenase / glutarate-semialdehyde dehydrogenase: G4Q83_10310. Alternatively: Succinate semialdehyde + NADP+ + H2O <=> Succinate + NADPH + H+ (R00714, EC 1.2.1.16, 1.2.1.79). Catalysed by succinate-semialdehyde dehydrogenase / glutarate-semialdehyde dehydrogenase: G4Q83_10310.

Further reactions
  L-Glutamate <=> Ammonia + 2-Oxoglutarate. L-Glutamate + NAD+ + H2O <=> 2-Oxoglutarate + Ammonia + NADH + H+ (R00243, EC 1.4.1.2). Catalysed by glutamate dehydrogenase: G4Q83_10365.
  L-Glutamate <=> Ammonia + 2-Oxoglutarate. L-Glutamate + NADP+ + H2O <=> 2-Oxoglutarate + Ammonia + NADPH + H+ (R00248, EC 1.4.1.13). Catalysed by glutamate synthase (NADPH) large chain: gltB (G4Q83_17605); glutamate synthase (NADPH) small chain: G4Q83_17610.
  L-Glutamine + 2-Oxoglutarate => L-Glutamate. 2 L-Glutamate + NADP+ <=> L-Glutamine + 2-Oxoglutarate + NADPH + H+ (R00114, EC 1.4.1.13). Catalysed by glutamate synthase (NADPH) large chain: gltB; glutamate synthase (NADPH) small chain: G4Q83_17610.
  L-Glutamate => L-Glutamine. ATP + L-Glutamate + Ammonia <=> ADP + Orthophosphate + L-Glutamine (R00253, EC 6.3.1.2). Catalysed by glutamine synthetase: G4Q83_09700, G4Q83_09710, glnA (G4Q83_19690).
  L-Glutamine => Ammonia + L-Glutamate. L-Glutamine + H2O <=> L-Glutamate + Ammonia (R00256, EC 6.3.5.5). Catalysed by carbamoyl-phosphate synthase large subunit: carB (G4Q83_04635); carbamoyl-phosphate synthase small subunit: carA (G4Q83_04625).
  L-Glutamine => Carbamoyl phosphate. 2 ATP + L-Glutamine + HCO3- + H2O <=> 2 ADP + Orthophosphate + L-Glutamate + Carbamoyl phosphate (R00575, EC 6.3.5.5). Catalysed by carbamoyl-phosphate synthase large subunit: carB; carbamoyl-phosphate synthase small subunit: carA.
  2-Oxoglutaramate => 2-Oxoglutarate. 2-Oxoglutaramate + H2O <=> 2-Oxoglutarate + Ammonia (R00269, EC 3.5.1.3). Catalysed by omega-amidase: G4Q83_12990.
  L-Glutamine => D-Glucosamine 6-phosphate. L-Glutamine + D-Fructose 6-phosphate <=> L-Glutamate + D-Glucosamine 6-phosphate (R00768, EC 2.6.1.16). Catalysed by glutamine---fructose-6-phosphate transaminase (isomerizing): glmS (G4Q83_02840), G4Q83_19290.
  L-Glutamine => 5-Phosphoribosylamine. 5-Phosphoribosylamine + Diphosphate + L-Glutamate <=> L-Glutamine + 5-Phospho-alpha-D-ribose 1-diphosphate + H2O (R01072, EC 2.4.2.14). Catalysed by amidophosphoribosyltransferase: purF (G4Q83_14580).
  (S)-1-Pyrroline-5-carboxylate <=> L-Glutamate. (S)-1-Pyrroline-5-carboxylate + NAD+ + 2 H2O <=> L-Glutamate + NADH + H+ (R00707, EC 1.2.1.88). Catalysed by RHH-type transcriptional regulator, proline utilization regulon repressor / proline dehydrogenase / delta 1-pyrroline-5-carboxylate dehydrogenase: putA (G4Q83_19355).
  (S)-1-Pyrroline-5-carboxylate <=> L-Glutamate. (S)-1-Pyrroline-5-carboxylate + NADP+ + 2 H2O <=> L-Glutamate + NADPH + H+ (R00708, EC 1.2.1.88). Catalysed by RHH-type transcriptional regulator, proline utilization regulon repressor / proline dehydrogenase / delta 1-pyrroline-5-carboxylate dehydrogenase: putA.
  L-Alanine <=> Pyruvate. L-Alanine + 2-Oxoglutarate <=> Pyruvate + L-Glutamate (R00258, EC 2.6.1.2). Catalysed by alanine-synthesizing transaminase: G4Q83_20055.
  2-Oxosuccinamate => Oxaloacetate. 2-Oxosuccinamate + H2O <=> Oxaloacetate + Ammonia (R00348, EC 3.5.1.3). Catalysed by omega-amidase: G4Q83_12990.
  L-Asparagine => L-Aspartate. L-Asparagine + H2O <=> L-Aspartate + Ammonia (R00485, EC 3.5.1.1). Catalysed by L-asparaginase: G4Q83_00005.
  L-Aspartate <=> L-Asparagine. ATP + L-Aspartate + L-Glutamine + H2O <=> AMP + Diphosphate + L-Asparagine + L-Glutamate (R00578, EC 6.3.5.4). Catalysed by asparagine synthase (glutamine-hydrolysing): G4Q83_07680, asnB (G4Q83_13305), asnB (G4Q83_17315), G4Q83_17430.
  L-Aspartate => N6-(1,2-Dicarboxyethyl)-AMP. GTP + IMP + L-Aspartate <=> GDP + Orthophosphate + N6-(1,2-Dicarboxyethyl)-AMP (R01135, EC 6.3.4.4). Catalysed by adenylosuccinate synthase: G4Q83_21645.
  N6-(1,2-Dicarboxyethyl)-AMP => Fumarate. N6-(1,2-Dicarboxyethyl)-AMP <=> Fumarate + AMP (R01083, EC 4.3.2.2). Catalysed by adenylosuccinate lyase: purB (G4Q83_10485).
  L-Aspartate => N-Carbamoyl-L-aspartate. Carbamoyl phosphate + L-Aspartate <=> Orthophosphate + N-Carbamoyl-L-aspartate (R01397, EC 2.1.3.2). Catalysed by aspartate carbamoyltransferase catalytic subunit: G4Q83_05655.
  L-Aspartate => N-(L-Arginino)succinate. ATP + L-Citrulline + L-Aspartate <=> AMP + Diphosphate + N-(L-Arginino)succinate (R01954, EC 6.3.4.5). Catalysed by argininosuccinate synthase: G4Q83_12330.
  N-(L-Arginino)succinate => Fumarate. N-(L-Arginino)succinate <=> Fumarate + L-Arginine (R01086, EC 4.3.2.1). Catalysed by argininosuccinate lyase: G4Q83_12300.
